# Polyamine metabolism > putrescine biosynthesis > plastidial/nuclear pathway

Organism: Acer truncatum
Source: MapMan bin assignment (PLAZA 5.0)

Polyamine metabolism > putrescine biosynthesis > plastidial/nuclear pathway > arginine decarboxylase (2):
Atru.chr5.3152 Atru.chr5.3166

Polyamine metabolism > putrescine biosynthesis > plastidial/nuclear pathway > agmatine iminohydrolase (1):
Atru.chr9.678

Polyamine metabolism > putrescine biosynthesis > plastidial/nuclear pathway > N-carbamoylputrescine amidohydrolase (1):
Atru.chr3.3215

Identifier: 8.1.1
Parent bin: Polyamine metabolism > putrescine biosynthesis
Child terms with annotated genes: Polyamine metabolism > putrescine biosynthesis > plastidial/nuclear pathway > arginine decarboxylase (2); Polyamine metabolism > putrescine biosynthesis > plastidial/nuclear pathway > agmatine iminohydrolase (1); Polyamine metabolism > putrescine biosynthesis > plastidial/nuclear pathway > N-carbamoylputrescine amidohydrolase (1)
